Medtr4g119270 targets
Medicago truncatula, PlantRegMap

Method: promoter motif matches that lie in conserved elements or pass the FunTFBS conservation filter

Targets with a functional binding site (FunTFBS) (354):
Medtr0037s0020, Medtr0140s0050, Medtr0368s0020, Medtr1g012840, Medtr1g015010, Medtr1g015740, Medtr1g019370, Medtr1g020080, Medtr1g029410, Medtr1g033090, Medtr1g033100, Medtr1g035090, Medtr1g037690, Medtr1g045430, Medtr1g052410, Medtr1g052510, Medtr1g056490, Medtr1g056890, Medtr1g057590, Medtr1g057650, Medtr1g059790, Medtr1g059880, Medtr1g061860, Medtr1g063230, Medtr1g063240,
Medtr1g072650, Medtr1g072855, Medtr1g077430, Medtr1g077960, Medtr1g081570, Medtr1g082850, Medtr1g084140, Medtr1g085150, Medtr1g092570, Medtr1g094930, Medtr1g096610, Medtr1g097140, Medtr1g100240, Medtr1g101985, Medtr1g102335, Medtr1g102500, Medtr1g105940, Medtr1g107350, Medtr1g107440, Medtr1g108620, Medtr1g114530, Medtr1g115430, Medtr1g115980, Medtr2g006240, Medtr2g006900,
Medtr2g007330, Medtr2g007620, Medtr2g007880, Medtr2g010410, Medtr2g012790, Medtr2g016650, Medtr2g020890, Medtr2g021530, Medtr2g024090, Medtr2g026725, Medtr2g027670, Medtr2g028340, Medtr2g029230, Medtr2g029340, Medtr2g030540, Medtr2g031430, Medtr2g032880, Medtr2g033370, Medtr2g037105, Medtr2g042550, Medtr2g049980, Medtr2g054920, Medtr2g055010, Medtr2g061370, Medtr2g062480,
Medtr2g070390, Medtr2g072100, Medtr2g083440, Medtr2g088820, Medtr2g090885, Medtr2g090945, Medtr2g096010, Medtr2g097650, Medtr2g097780, Medtr2g100680, Medtr2g102660, Medtr2g103600, Medtr2g105480, Medtr2g426020, Medtr2g436650, Medtr2g445200, Medtr3g005490, Medtr3g006010, Medtr3g014200, Medtr3g014750, Medtr3g026200, Medtr3g028620, Medtr3g031220, Medtr3g034000, Medtr3g044810,
Medtr3g055020, Medtr3g056500, Medtr3g061980, Medtr3g064490, Medtr3g064930, Medtr3g070410, Medtr3g071460, Medtr3g074970, Medtr3g075190, Medtr3g078810, Medtr3g088120, Medtr3g089977, Medtr3g093930, Medtr3g096330, Medtr3g096580, Medtr3g097280, Medtr3g099753, Medtr3g100110, Medtr3g100120, Medtr3g100470, Medtr3g104080, Medtr3g104830, Medtr3g106115, Medtr3g107880, Medtr3g109655,
Medtr3g109870, Medtr3g113170, Medtr3g113880, Medtr3g114700, Medtr3g114840, Medtr3g114850, Medtr3g116250, Medtr3g452610, Medtr3g465420, Medtr4g007710, Medtr4g007890, Medtr4g010710, Medtr4g011730, Medtr4g026790, Medtr4g027255, Medtr4g038330, Medtr4g048190, Medtr4g048320, Medtr4g050010, Medtr4g051702, Medtr4g053420, Medtr4g055500, Medtr4g056560, Medtr4g062070, Medtr4g063150,
Medtr4g063470, Medtr4g065103, Medtr4g068370, Medtr4g073830, Medtr4g074640, Medtr4g074890, Medtr4g075050, Medtr4g075060, Medtr4g075080, Medtr4g076370, Medtr4g077760, Medtr4g078770, Medtr4g079510, Medtr4g083390, Medtr4g088135, Medtr4g094010, Medtr4g094430, Medtr4g094688, Medtr4g094792, Medtr4g097010, Medtr4g097280, Medtr4g098970, Medtr4g100550, Medtr4g106730, Medtr4g107200,
Medtr4g107390, Medtr4g114810, Medtr4g117470, Medtr4g122650, Medtr4g122740, Medtr4g124420, Medtr4g125000, Medtr4g126260, Medtr4g126280, Medtr4g127915, Medtr4g128580, Medtr4g130530, Medtr4g131220, Medtr4g132940, Medtr4g132950, Medtr4g133120, Medtr4g133550, Medtr5g006605, Medtr5g006900, Medtr5g007330, Medtr5g008660, Medtr5g008690, Medtr5g008695, Medtr5g010090, Medtr5g011780,
Medtr5g015500, Medtr5g015920, Medtr5g017070, Medtr5g019940, Medtr5g023310, Medtr5g028010, Medtr5g030480, Medtr5g034100, Medtr5g037970, Medtr5g042620, Medtr5g043160, Medtr5g048860, Medtr5g057080, Medtr5g069360, Medtr5g069760, Medtr5g071805, Medtr5g074380, Medtr5g078400, Medtr5g079470, Medtr5g088915, Medtr5g088930, Medtr5g091890, Medtr5g093000, Medtr5g093550, Medtr5g095835,
Medtr5g097030, Medtr5g098590, Medtr6g003970, Medtr6g003980, Medtr6g005150, Medtr6g005260, Medtr6g005760, Medtr6g011510, Medtr6g013230, Medtr6g017200, Medtr6g033000, Medtr6g037440, Medtr6g038630, Medtr6g041950, Medtr6g042880, Medtr6g043090, Medtr6g045593, Medtr6g053110, Medtr6g069850, Medtr6g071330, Medtr6g071360, Medtr6g078950, Medtr6g080300, Medtr6g081380, Medtr6g082420,
Medtr6g083080, Medtr6g083160, Medtr6g086640, Medtr6g091670, Medtr6g471100, Medtr7g005880, Medtr7g007830, Medtr7g011345, Medtr7g014360, Medtr7g020810, Medtr7g029025, Medtr7g029350, Medtr7g052170, Medtr7g053070, Medtr7g053390, Medtr7g055873, Medtr7g055890, Medtr7g057270, Medtr7g060270, Medtr7g060420, Medtr7g060660, Medtr7g061620, Medtr7g063690, Medtr7g063960, Medtr7g072330,
Medtr7g073480, Medtr7g079410, Medtr7g081260, Medtr7g082850, Medtr7g084230, Medtr7g088050, Medtr7g088070, Medtr7g088560, Medtr7g096070, Medtr7g096330, Medtr7g100420, Medtr7g103490, Medtr7g104640, Medtr7g105820, Medtr7g106120, Medtr7g106390, Medtr7g107440, Medtr7g108370, Medtr7g110730, Medtr7g112530, Medtr7g116725, Medtr7g116800, Medtr7g117545, Medtr7g406760, Medtr7g406770,
Medtr7g406950, Medtr7g451160, Medtr7g451260, Medtr8g006790, Medtr8g009900, Medtr8g012410, Medtr8g014390, Medtr8g015290, Medtr8g023490, Medtr8g024400, Medtr8g027040, Medtr8g027775, Medtr8g027780, Medtr8g030490, Medtr8g033350, Medtr8g033430, Medtr8g036030, Medtr8g040610, Medtr8g042770, Medtr8g042940, Medtr8g051670, Medtr8g064300, Medtr8g065645, Medtr8g069000, Medtr8g069400,
Medtr8g071070, Medtr8g072670, Medtr8g073875, Medtr8g074170, Medtr8g074880, Medtr8g076070, Medtr8g076660, Medtr8g077430, Medtr8g077440, Medtr8g077570, Medtr8g078850, Medtr8g079030, Medtr8g079560, Medtr8g089370, Medtr8g090035, Medtr8g091910, Medtr8g096310, Medtr8g098260, Medtr8g099065, Medtr8g099510, Medtr8g099515, Medtr8g101880, Medtr8g102050, Medtr8g102160, Medtr8g104250,
Medtr8g105810, Medtr8g107290, Medtr8g447390, Medtr8g464900

Targets with a motif in a conserved element (409):
Medtr0003s0650, Medtr0015s0110, Medtr0021s0120, Medtr0027s0220, Medtr0082s0050, Medtr0082s0070, Medtr0082s0160, Medtr0082s0170, Medtr0082s0230, Medtr0136s0060, Medtr0182s0050, Medtr0212s0030, Medtr0361s0030, Medtr0390s0030, Medtr0466s0020, Medtr0583s0010, Medtr1g007220, Medtr1g007230, Medtr1g008765, Medtr1g012850, Medtr1g015050, Medtr1g015350, Medtr1g019290, Medtr1g023975, Medtr1g025655,
Medtr1g028300, Medtr1g028390, Medtr1g030380, Medtr1g031140, Medtr1g033960, Medtr1g036850, Medtr1g037460, Medtr1g041115, Medtr1g048140, Medtr1g050670, Medtr1g053255, Medtr1g055365, Medtr1g056710, Medtr1g057860, Medtr1g058260, Medtr1g060070, Medtr1g063420, Medtr1g067040, Medtr1g070370, Medtr1g072400, Medtr1g072500, Medtr1g072580, Medtr1g072890, Medtr1g072970, Medtr1g073760,
Medtr1g074250, Medtr1g074910, Medtr1g077160, Medtr1g081230, Medtr1g081410, Medtr1g081710, Medtr1g083995, Medtr1g086340, Medtr1g087900, Medtr1g088375, Medtr1g089620, Medtr1g090035, Medtr1g090340, Medtr1g094030, Medtr1g094250, Medtr1g094260, Medtr1g096970, Medtr1g096990, Medtr1g097850, Medtr1g098970, Medtr1g102035, Medtr1g102360, Medtr1g103740, Medtr1g106095, Medtr1g107085,
Medtr1g108330, Medtr1g108340, Medtr1g108530, Medtr1g108690, Medtr1g111180, Medtr1g112410, Medtr1g114070, Medtr1g115230, Medtr1g115300, Medtr1g115825, Medtr1g116370, Medtr2g005455, Medtr2g005760, Medtr2g006380, Medtr2g007010, Medtr2g009290, Medtr2g011680, Medtr2g011940, Medtr2g014300, Medtr2g014500, Medtr2g014510, Medtr2g016160, Medtr2g016690, Medtr2g020500, Medtr2g021480,
Medtr2g021510, Medtr2g022770, Medtr2g027760, Medtr2g028350, Medtr2g028910, Medtr2g030335, Medtr2g032150, Medtr2g035405, Medtr2g041290, Medtr2g044600, Medtr2g048580, Medtr2g049150, Medtr2g062860, Medtr2g063460, Medtr2g064300, Medtr2g065740, Medtr2g069750, Medtr2g071640, Medtr2g084285, Medtr2g085045, Medtr2g087160, Medtr2g087840, Medtr2g088020, Medtr2g093650, Medtr2g094430,
Medtr2g099620, Medtr2g104400, Medtr2g105380, Medtr2g435530, Medtr2g438110, Medtr2g445230, Medtr3g005790, Medtr3g006640, Medtr3g006740, Medtr3g011080, Medtr3g012220, Medtr3g031360, Medtr3g034085, Medtr3g035720, Medtr3g037190, Medtr3g040150, Medtr3g040300, Medtr3g047950, Medtr3g052850, Medtr3g053230, Medtr3g061040, Medtr3g063250, Medtr3g064940, Medtr3g070755, Medtr3g071540,
Medtr3g072620, Medtr3g073040, Medtr3g073730, Medtr3g075380, Medtr3g077350, Medtr3g077580, Medtr3g079925, Medtr3g082450, Medtr3g083970, Medtr3g086360, Medtr3g088110, Medtr3g089170, Medtr3g091840, Medtr3g095060, Medtr3g095670, Medtr3g099120, Medtr3g100480, Medtr3g101370, Medtr3g101700, Medtr3g102800, Medtr3g102920, Medtr3g105370, Medtr3g106340, Medtr3g106710, Medtr3g109010,
Medtr3g111920, Medtr3g113920, Medtr3g114675, Medtr3g434780, Medtr3g436080, Medtr3g437350, Medtr3g448540, Medtr3g448620, Medtr3g450760, Medtr3g451220, Medtr3g461520, Medtr3g463450, Medtr4g007420, Medtr4g008530, Medtr4g011870, Medtr4g014250, Medtr4g015110, Medtr4g031180, Medtr4g037515, Medtr4g045737, Medtr4g048230, Medtr4g050460, Medtr4g050540, Medtr4g051420, Medtr4g052070,
Medtr4g057340, Medtr4g057890, Medtr4g064983, Medtr4g065007, Medtr4g066100, Medtr4g075230, Medtr4g075270, Medtr4g078220, Medtr4g078750, Medtr4g080740, Medtr4g083100, Medtr4g083380, Medtr4g083780, Medtr4g088025, Medtr4g088400, Medtr4g088520, Medtr4g089105, Medtr4g094218, Medtr4g094302, Medtr4g094695, Medtr4g094905, Medtr4g102040, Medtr4g105080, Medtr4g105570, Medtr4g106970,
Medtr4g109430, Medtr4g113860, Medtr4g114690, Medtr4g116370, Medtr4g117030, Medtr4g117520, Medtr4g121470, Medtr4g122580, Medtr4g122770, Medtr4g125820, Medtr4g128400, Medtr4g132575, Medtr4g132790, Medtr4g132880, Medtr4g451465, Medtr5g004630, Medtr5g011580, Medtr5g012900, Medtr5g013970, Medtr5g013975, Medtr5g014720, Medtr5g015780, Medtr5g017110, Medtr5g017420, Medtr5g019020,
Medtr5g019910, Medtr5g020580, Medtr5g023180, Medtr5g027200, Medtr5g031000, Medtr5g033850, Medtr5g037000, Medtr5g039960, Medtr5g040740, Medtr5g042247, Medtr5g043850, Medtr5g044120, Medtr5g049760, Medtr5g058370, Medtr5g065040, Medtr5g066410, Medtr5g074170, Medtr5g074180, Medtr5g075110, Medtr5g075340, Medtr5g077080, Medtr5g077270, Medtr5g081760, Medtr5g082340, Medtr5g084823,
Medtr5g087635, Medtr5g087660, Medtr5g088120, Medtr5g088620, Medtr5g092460, Medtr5g093040, Medtr5g094300, Medtr5g095670, Medtr5g096215, Medtr5g459450, Medtr5g488190, Medtr6g004970, Medtr6g007650, Medtr6g007727, Medtr6g009760, Medtr6g015183, Medtr6g018300, Medtr6g024090, Medtr6g024095, Medtr6g032885, Medtr6g032895, Medtr6g034705, Medtr6g043850, Medtr6g044880, Medtr6g061610,
Medtr6g079650, Medtr6g088660, Medtr6g091700, Medtr6g091720, Medtr6g453350, Medtr6g464330, Medtr6g466060, Medtr7g006790, Medtr7g006800, Medtr7g015190, Medtr7g022420, Medtr7g023750, Medtr7g024020, Medtr7g027890, Medtr7g029240, Medtr7g039320, Medtr7g053160, Medtr7g053520, Medtr7g056137, Medtr7g056147, Medtr7g060340, Medtr7g061340, Medtr7g062460, Medtr7g064130, Medtr7g068650,
Medtr7g069130, Medtr7g069270, Medtr7g069290, Medtr7g069680, Medtr7g072870, Medtr7g078720, Medtr7g081715, Medtr7g082725, Medtr7g084805, Medtr7g087970, Medtr7g090200, Medtr7g093610, Medtr7g094280, Medtr7g095010, Medtr7g099210, Medtr7g099220, Medtr7g100820, Medtr7g102590, Medtr7g102730, Medtr7g104320, Medtr7g104350, Medtr7g105220, Medtr7g105230, Medtr7g106800, Medtr7g110640,
Medtr7g111180, Medtr7g111850, Medtr7g112920, Medtr7g113450, Medtr7g114260, Medtr7g114750, Medtr7g114960, Medtr7g116570, Medtr7g116840, Medtr7g117445, Medtr7g117590, Medtr7g406850, Medtr7g451400, Medtr7g461390, Medtr8g007445, Medtr8g011750, Medtr8g014330, Medtr8g023290, Medtr8g027735, Medtr8g037750, Medtr8g037880, Medtr8g039290, Medtr8g044260, Medtr8g045000, Medtr8g058780,
Medtr8g059740, Medtr8g059750, Medtr8g061260, Medtr8g062980, Medtr8g063300, Medtr8g063830, Medtr8g068855, Medtr8g071090, Medtr8g072600, Medtr8g073110, Medtr8g075820, Medtr8g077030, Medtr8g077125, Medtr8g080350, Medtr8g083210, Medtr8g086820, Medtr8g089340, Medtr8g090120, Medtr8g090210, Medtr8g090330, Medtr8g092000, Medtr8g093390, Medtr8g094750, Medtr8g098980, Medtr8g099320,
Medtr8g099770, Medtr8g100125, Medtr8g102040, Medtr8g104420, Medtr8g104430, Medtr8g105090, Medtr8g469540, Medtr8g470560, Medtr8g479380
